# Glyoxylate and dicarboxylate metabolism - Nocardioides baekrokdamisoli
KEGG pathway nbe00630
Organism: Nocardioides baekrokdamisoli (Prokaryotes > Bacteria > Actinomycetota > Nocardioides)
The steps and any description are KEGG's general ones. This genome's genes are matched to them by orthology.
Only part of this genome's gene assignments is listed here.
Class: Metabolism > Carbohydrate metabolism

## Ethylmalonyl pathway (module M00373, partly present)
(1) Acetyl-CoA => Acetoacetyl-CoA. 2 Acetyl-CoA <=> CoA + Acetoacetyl-CoA (R00238, EC 2.3.1.9). Catalysed by acetyl-CoA C-acetyltransferase: fadI (Back2_02740), Back2_04300, atoB_1 (Back2_08540), Back2_19120, atoB_2 (Back2_27340), Back2_27690, atoB_3 (Back2_27790), Back2_27980.
(2) Acetoacetyl-CoA => (R)-3-Hydroxybutanoyl-CoA. Reaction R01977.
(3) (R)-3-Hydroxybutanoyl-CoA => Crotonoyl-CoA. Reaction R03027.
(4) Crotonoyl-CoA => (2S)-Ethylmalonyl-CoA. Reaction R09291.
(5) (2S)-Ethylmalonyl-CoA <=> (2R)-Ethylmalonyl-CoA (R09979, EC 5.1.99.1). Catalysed by methylmalonyl-CoA/ethylmalonyl-CoA epimerase: mce (Back2_04310).
(6) (2R)-Ethylmalonyl-CoA <=> (2S)-Methylsuccinyl-CoA (R09292, EC 5.4.99.63). Catalysed by ethylmalonyl-CoA mutase: Back2_04490.
(7) (2S)-Methylsuccinyl-CoA => 2-Methylfumaryl-CoA. Reaction R09293.
(8) 2-Methylfumaryl-CoA => L-erythro-3-Methylmalyl-CoA. L-erythro-3-Methylmalyl-CoA <=> 2-Methylfumaryl-CoA + H2O (R05076, EC 4.2.1.148). Catalysed by 2-methylfumaryl-CoA hydratase: mch (Back2_07760).
(9) L-erythro-3-Methylmalyl-CoA => Propanoyl-CoA + Glyoxylate. Propanoyl-CoA + Glyoxylate <=> L-erythro-3-Methylmalyl-CoA (R00934, EC 4.1.3.24). Catalysed by malyl-CoA/(S)-citramalyl-CoA lyase: citE_1 (Back2_15770).
(10) Glyoxylate <=> L-Malyl-CoA. L-Malyl-CoA <=> Acetyl-CoA + Glyoxylate (R00473, EC 4.1.3.24). Catalysed by malyl-CoA/(S)-citramalyl-CoA lyase: citE_1.
(11) L-Malyl-CoA => (S)-Malate. Reaction R10612.
(12) From the product of step 9: Propanoyl-CoA => (S)-Methylmalonyl-CoA. ATP + Propanoyl-CoA + HCO3- <=> ADP + Orthophosphate + (S)-Methylmalonyl-CoA (R01859, EC 6.4.1.3). Catalysed by acetyl-CoA/propionyl-CoA/long-chain acyl-CoA carboxylase, biotin carboxylase, biotin carboxyl carrier protein: Back2_08760; propionyl-CoA/long-chain acyl-CoA carboxylase carboxyl transferase subunit: Back2_08270.
(13) (S)-Methylmalonyl-CoA => (R)-Methylmalonyl-CoA. (R)-Methylmalonyl-CoA <=> (S)-Methylmalonyl-CoA (R02765, EC 5.1.99.1). Catalysed by methylmalonyl-CoA/ethylmalonyl-CoA epimerase: mce.
(14) (R)-Methylmalonyl-CoA <=> Succinyl-CoA (R00833, EC 5.4.99.2). Catalysed by methylmalonyl-CoA mutase: Back2_09050, Back2_09060.

## Further reactions
- Hydrogen peroxide => Oxygen. 2 Hydrogen peroxide <=> Oxygen + 2 H2O (R00009, EC 1.11.1.6). Catalysed by catalase: srpA (Back2_03990).
- Glyoxylate + L-Glutamate => 2-Oxoglutarate + Glycine. Glycine + 2-Oxoglutarate <=> Glyoxylate + L-Glutamate (R00372, EC 2.6.1.-). Catalysed by 2-aminoadipate transaminase: avtA (Back2_16820).
- Glyoxylate => Glycine. L-Alanine + Glyoxylate <=> Pyruvate + Glycine (R00369, EC 2.6.1.-). Catalysed by 2-aminoadipate transaminase: avtA.
- Glycine => L-Serine. 5,10-Methylenetetrahydrofolate + Glycine + H2O <=> Tetrahydrofolate + L-Serine (R00945, EC 2.1.2.1). Catalysed by glycine hydroxymethyltransferase: glyA_1 (Back2_00950), glyA_2 (Back2_01410).
- Glycine => Ammonia. Glycine + Tetrahydrofolate + NAD+ <=> 5,10-Methylenetetrahydrofolate + Ammonia + CO2 + NADH + H+ (R01221, EC 1.4.1.27). Catalysed by glycine cleavage system P protein (glycine dehydrogenase): gcvP (Back2_03140); dihydrolipoyl dehydrogenase: lpdA (Back2_08950); glycine cleavage system T protein (aminomethyltransferase): gcvT (Back2_01110); glycine cleavage system H protein: gcvH (Back2_03180).
- Acetyl-CoA + Oxaloacetate <=> Citrate. Citrate + CoA <=> Acetyl-CoA + H2O + Oxaloacetate (R00351, EC 2.3.3.1). Catalysed by citrate synthase: Back2_12260, gltA (Back2_22220).
- Citrate <=> cis-Aconitate. Citrate <=> cis-Aconitate + H2O (R01325, EC 4.2.1.3). Catalysed by aconitate hydratase: Back2_02630.
- cis-Aconitate <=> Isocitrate. Isocitrate <=> cis-Aconitate + H2O (R01900, EC 4.2.1.3). Catalysed by aconitate hydratase: Back2_02630.
- 2-Oxoglutarate + Glyoxylate => 2-Hydroxy-3-oxoadipate. 2-Hydroxy-3-oxoadipate + CO2 <=> 2-Oxoglutarate + Glyoxylate (R00474, EC 2.2.1.5). Catalysed by multifunctional 2-oxoglutarate metabolism enzyme: kgd (Back2_06670).
- L-Glutamate => L-Glutamine. ATP + L-Glutamate + Ammonia <=> ADP + Orthophosphate + L-Glutamine (R00253, EC 6.3.1.2). Catalysed by glutamine synthetase: glnA (Back2_00690), glnN (Back2_01020), Back2_29020.
- Acetate => Acetyl-CoA. ATP + Acetate + CoA <=> AMP + Diphosphate + Acetyl-CoA (R00235, EC 6.2.1.1). Catalysed by acetyl-CoA synthetase: acsA (Back2_19810).
- 4-Hydroxy-2-oxoglutarate <=> Pyruvate + Glyoxylate (R00470, EC 4.1.3.42). Catalysed by 2-dehydro-3-deoxyphosphogluconate aldolase / (4S)-4-hydroxy-2-oxoglutarate aldolase: Back2_18450.
- N-Formylderivatives => Formate. 10-Formyltetrahydrofolate + H2O <=> Formate + Tetrahydrofolate (R00944, EC 3.5.1.10). Catalysed by formyltetrahydrofolate deformylase: purU (Back2_00800).

## Modules complete in this genome
- Glycine cleavage system (M00621)
